Organism: Thiosulfatimonas sediminis. Proteins placed by automatic annotation (unreviewed entries).

Member: 3-deoxy-8-phosphooctulonate synthase (EC 2.5.1.55). Genes: kdsA (THMIRHAS_12930, A0A6F8PVC1)
  D-arabinose 5-phosphate + phosphoenolpyruvate + H2O = 3-deoxy-alpha-D-manno-2-octulosonate-8-phosphate + phosphate [RHEA:14053]

Pathway: lipopolysaccharide biosynthesis (bacterial outer membrane biogenesis) in Thiosulfatimonas sediminis.
